# Sphingolipid metabolism - Mycteria americana (wood stork)
KEGG pathway mame00600
Organism: Mycteria americana (wood stork) (Eukaryotes > Animals > Birds > other Neoaves)
Derived from the reference map by orthology, which does not show that the pathway is active here.
Only part of this genome's gene assignments is listed here.
Class: Metabolism > Lipid metabolism

Sphingosine biosynthesis (module M00099, complete in this genome)
(1) Palmitoyl-CoA => 3-Dehydrosphinganine. Palmitoyl-CoA + L-Serine <=> 3-Dehydrosphinganine + CoA + CO2 (R01281, EC 2.3.1.50). Catalysed by serine palmitoyltransferase: SPTLC3 (142407840), SPTLC2 (142410571), SPTLC1 (142421728).
(2) 3-Dehydrosphinganine => Sphinganine. Sphinganine + NADP+ <=> 3-Dehydrosphinganine + NADPH + H+ (R02978, EC 1.1.1.102). Catalysed by 3-dehydrosphinganine reductase: KDSR (142405868).
(3) Sphinganine => Dihydroceramide. Acyl-CoA + Sphinganine <=> CoA + Dihydroceramide (R06517, EC 2.3.1.291, 2.3.1.297, 2.3.1.298, 2.3.1.299). Catalysed by sphingoid base N-stearoyltransferase: CERS1 (142420311); sphingoid base N-palmitoyltransferase: CERS6 (142414493), CERS5 (142421135); very-long-chain ceramide synthase: CERS4 (142420420), 142420520, CERS2 (142420923); very-long-chain ceramide synthase / ultra-long-chain ceramide synthase: CERS3 (142411807).
(4) Dihydroceramide => N-Acylsphingosine. Dihydroceramide + 2 Ferrocytochrome b5 + Oxygen + 2 H+ <=> N-Acylsphingosine + 2 Ferricytochrome b5 + 2 H2O (R06519, EC 1.14.19.17). Catalysed by sphingolipid 4-desaturase/C4-monooxygenase: DEGS1 (142407240), DEGS2 (142409786).
(5) N-Acylsphingosine => Sphingosine. N-Acylsphingosine + H2O <=> Fatty acid + Sphingosine (R01494, EC 3.5.1.23). Catalysed by alkaline ceramidase: ACER1 (142420370), ACER2 (142421879); acid ceramidase: ASAH1 (142409093); neutral ceramidase: 142410970.

Lactosylceramide biosynthesis (module M00066, complete in this genome)
(1) N-Acylsphingosine => Glucosylceramide. UDP-glucose + N-Acylsphingosine <=> UDP + Glucosylceramide (R01497, EC 2.4.1.80). Catalysed by ceramide glucosyltransferase: UGCG (142421900).
(2) Glucosylceramide => Lactosylceramide. Glucosylceramide + UDP-alpha-D-galactose <=> Lactosylceramide + UDP (R03354, EC 2.4.1.274). Catalysed by beta-1,4-galactosyltransferase 6: B4GALT6 (142406107); beta-1,4-galactosyltransferase 5: B4GALT5 (142416978).

Sphingosine degradation (module M00100, complete in this genome)
(1) Sphingosine => Sphingosine 1-phosphate. Sphingosine + ATP <=> Sphingosine 1-phosphate + ADP (R01926, EC 2.7.1.91). Catalysed by sphingosine kinase: SPHK2 (142403273), SPHK1 (142417662).
(2) Sphingosine 1-phosphate => Ethanolamine phosphate. Sphingosine 1-phosphate <=> Ethanolamine phosphate + Hexadecenal (R06516, EC 4.1.2.27). Catalysed by sphinganine-1-phosphate aldolase: SGPL1 (142411451).

Sulfoglycolipids biosynthesis, ceramide/1-alkyl-2-acylglycerol => sulfatide/seminolipid (module M00067, complete in this genome)
(1) N-Acylsphingosine => Galactosylceramide. UDP-alpha-D-galactose + N-Acylsphingosine <=> UDP + Galactosylceramide (R01500, EC 2.4.1.47). Catalysed by ceramide galactosyltransferase: UGT8 (142408759), 142410927.
(2) Galactosylceramide => Sulfatide. 3'-Phosphoadenylyl sulfate + Galactosylceramide <=> Adenosine 3',5'-bisphosphate + Sulfatide (R04017, EC 2.8.2.11). Catalysed by galactosylceramide sulfotransferase: GAL3ST1 (142416595).
(3) New starting compound: 1-Alkyl-2-acylglycerol => Galactosyl-1-alkyl-2-acylglycerol. 1-Alkyl-2-acylglycerol + UDP-alpha-D-galactose <=> Galactosyl-1-alkyl-2-acylglycerol + UDP (R10804, EC 2.4.1.47). Catalysed by ceramide galactosyltransferase: UGT8, 142410927.
(4) Galactosyl-1-alkyl-2-acylglycerol => Seminolipid. 3'-Phosphoadenylyl sulfate + Galactosyl-1-alkyl-2-acylglycerol <=> Adenosine 3',5'-bisphosphate + Seminolipid (R10805, EC 2.8.2.11). Catalysed by galactosylceramide sulfotransferase: GAL3ST1.

Further reactions
  Dihydroceramide => Sphinganine. Dihydroceramide + H2O <=> Fatty acid + Sphinganine (R06518, EC 3.5.1.23). Catalysed by dihydroceramidase: ACER3 (142404431); acid ceramidase: ASAH1; neutral ceramidase: 142410970.
  Sphinganine => Sphinganine 1-phosphate. ATP + Sphinganine <=> ADP + Sphinganine 1-phosphate (R02976, EC 2.7.1.91). Catalysed by sphingosine kinase: SPHK2, SPHK1.
  Sphinganine 1-phosphate => Ethanolamine phosphate. Sphinganine 1-phosphate <=> Ethanolamine phosphate + Hexadecanal (R02464, EC 4.1.2.27). Catalysed by sphinganine-1-phosphate aldolase: SGPL1.
  Sphinganine 1-phosphate => Sphinganine. Sphinganine 1-phosphate + H2O <=> Sphinganine + Orthophosphate (R06520, EC 3.1.3.4). Catalysed by phospholipid phosphatase: PLPP3 (142412913), PLPP2 (142420337), PLPP1 (142421649); sphingosine-1-phosphate phosphatase 1: SGPP1 (142410726); sphingosine-1-phosphate phosphotase 2: SGPP2 (142412334).
  Phytoceramide => Phytosphingosine. Phytoceramide + H2O <=> Fatty acid + Phytosphingosine (R06528, EC 3.5.1.23). Catalysed by acid ceramidase: ASAH1; neutral ceramidase: 142410970.
  N-Acylsphingosine => Ceramide 1-phosphate. ATP + N-Acylsphingosine <=> ADP + Ceramide 1-phosphate (R01495, EC 2.7.1.138). Catalysed by ceramide kinase: CERK (142405267).
  Ceramide 1-phosphate => N-Acylsphingosine. Ceramide 1-phosphate + H2O <=> N-Acylsphingosine + Orthophosphate (R06522, EC 3.1.3.4). Catalysed by phospholipid phosphatase: PLPP3, PLPP2, PLPP1; sphingosine-1-phosphate phosphatase 1: SGPP1; sphingosine-1-phosphate phosphotase 2: SGPP2.
  Galactosylceramide => N-Acylsphingosine. Galactosylceramide + H2O <=> D-Galactose + N-Acylsphingosine (R03617, EC 3.2.1.46). Catalysed by galactosylceramidase: GALC (142410584).
  Sphingomyelin => N-Acylsphingosine. Sphingomyelin + H2O <=> N-Acylsphingosine + Choline phosphate (R02541, EC 3.1.4.12). Catalysed by sphingomyelin phosphodiesterase: SMPD1 (142404507); sphingomyelin phosphodiesterase 2: SMPD2 (142419032); sphingomyelin phosphodiesterase 3: 142403972, SMPD3 (142413759); sphingomyelin phosphodiesterase 4: SMPD4 (142416477); ectonucleotide pyrophosphatase/phosphodiesterase family member 7: ENPP7 (142417792).
  N-Acylsphingosine <=> Sphingomyelin. N-Acylsphingosine + Phosphatidylcholine <=> Sphingomyelin + 1,2-Diacyl-sn-glycerol (R08969, EC 2.7.8.27). Catalysed by sphingomyelin synthase / ceramide phosphoethanolamine synthase / phosphatidylethanolamine phospholipase C: SGMS2 (142409331), SGMS1 (142411481).
  N-Acylsphingosine => Ceramide phosphoethanolamine. Phosphatidylethanolamine + N-Acylsphingosine <=> Ceramide phosphoethanolamine + 1,2-Diacyl-sn-glycerol (R13541, EC 2.7.8.48). Catalysed by sphingomyelin synthase / ceramide phosphoethanolamine synthase / phosphatidylethanolamine phospholipase C: SGMS2, SGMS1; ceramide phosphoethanolamine synthase / phosphatidylethanolamine phospholipase C: SAMD8 (142411341).
  Digalactosylceramide => Galactosylceramide. Digalactosylceramide + H2O <=> Galactosylceramide + D-Galactose (R04019, EC 3.2.1.22). Catalysed by alpha-galactosidase: GLA (142415133).
  Sulfatide => Galactosylceramide. Sulfatide + H2O <=> Galactosylceramide + Sulfate (R04856, EC 3.1.6.8). Catalysed by arylsulfatase A: ARSA (142411240).
  Digalactosylceramide => Digalactosylceramide sulfate. 3'-Phosphoadenylyl sulfate + Digalactosylceramide <=> Adenosine 3',5'-bisphosphate + Digalactosylceramide sulfate (R05105, EC 2.8.2.11). Catalysed by galactosylceramide sulfotransferase: GAL3ST1.
  Sphingosine => N-Acylsphingosine. Acyl-CoA + Sphingosine <=> CoA + N-Acylsphingosine (R01496, EC 2.3.1.291, 2.3.1.297, 2.3.1.298, 2.3.1.299). Catalysed by sphingoid base N-stearoyltransferase: CERS1; sphingoid base N-palmitoyltransferase: CERS6, CERS5; very-long-chain ceramide synthase: CERS4, 142420520, CERS2; very-long-chain ceramide synthase / ultra-long-chain ceramide synthase: CERS3.
  Sphingosine => Psychosine. UDP-alpha-D-galactose + Sphingosine <=> UDP + Psychosine (R01928, EC 2.4.1.47). Catalysed by ceramide galactosyltransferase: UGT8, 142410927.
  Psychosine => Sphingosine. Psychosine + H2O <=> D-Galactose + Sphingosine (R13179, EC 3.2.1.46). Catalysed by galactosylceramidase: GALC.
  Glucosylceramide => N-Acylsphingosine. Glucosylceramide + H2O <=> D-Glucose + N-Acylsphingosine (R01498, EC 3.2.1.45). Catalysed by non-lysosomal glucosylceramidase: GBA2 (142421875).
  Lactosylceramide => Glucosylceramide. Lactosylceramide + H2O <=> Glucosylceramide + D-Galactose (R03355, EC 3.2.1.23). Catalysed by beta-galactosidase: GLB1 (142405654).
  Lactosylceramide => Lactosylceramide sulfate. 3'-Phosphoadenylyl sulfate + Lactosylceramide <=> Adenosine 3',5'-bisphosphate + Lactosylceramide sulfate (R12960, EC 2.8.2.11). Catalysed by galactosylceramide sulfotransferase: GAL3ST1.
  Lactosylceramide sulfate => Lactosylceramide. Lactosylceramide sulfate + H2O <=> Lactosylceramide + Sulfate (R12961, EC 3.1.6.8). Catalysed by arylsulfatase A: ARSA.
  Lactosylceramide sulfate => Gangliotriaosylceramide-II3 sulfate. UDP-N-acetyl-D-galactosamine + Lactosylceramide sulfate <=> UDP + Gangliotriaosylceramide-II3 sulfate (R12962, EC 2.4.1.92). Catalysed by (N-Acetylneuraminyl)-galactosylglucosylceramide N-acetylgalactosaminyltransferase: B4GALNT1 (142403486).
  Gangliotriaosylceramide-II3 sulfate => Lactosylceramide sulfate. Gangliotriaosylceramide-II3 sulfate + H2O <=> Lactosylceramide sulfate + N-Acetyl-D-galactosamine (R12963, EC 3.2.1.52). Catalysed by hexosaminidase: HEXB (142402732), HEXA (142411541).
  Sphingosine 1-phosphate => Sphingosine. Sphingosine 1-phosphate + H2O <=> Sphingosine + Orthophosphate (R06521, EC 3.1.3.4). Catalysed by phospholipid phosphatase: PLPP3, PLPP2, PLPP1; sphingosine-1-phosphate phosphatase 1: SGPP1; sphingosine-1-phosphate phosphotase 2: SGPP2.
  GM4 => Galactosylceramide. Galactosylceramide + N-Acetylneuraminate <=> GM4 + H2O (R04018, EC 3.2.1.18). Catalysed by sialidase-1: NEU1 (142403422); sialidase-2/3/4: NEU3 (142404473), NEU2 (142413131), NEU4 (142413139).
  Globoside => alpha-D-Galactosyl-(1->4)-beta-D-galactosyl-(1->4)-beta-D-glucosyl-(1<->1)-ceramide. alpha-D-Galactosyl-(1->4)-beta-D-galactosyl-(1->4)-beta-D-glucosyl-(1<->1)-ceramide + N-Acetyl-D-galactosamine <=> Globoside + H2O (R04184, EC 3.2.1.52). Catalysed by hexosaminidase: HEXB, HEXA.
  alpha-D-Galactosyl-(1->4)-beta-D-galactosyl-(1->4)-beta-D-glucosyl-(1<->1)-ceramide => Lactosylceramide. alpha-D-Galactosyl-(1->4)-beta-D-galactosyl-(1->4)-beta-D-glucosyl-(1<->1)-ceramide + H2O <=> D-Galactose + Lactosylceramide (R03618, EC 3.2.1.22). Catalysed by alpha-galactosidase: GLA.
  D-Galactosyl-N-acetyl-D-galactosaminyl-(N-acetylneuraminyl)-D-galactosyl-D-glucosylceramide => N-Acetyl-D-galactosaminyl-(N-acetylneuraminyl)-D-galactosyl-D-glucosylceramide. D-Galactosyl-N-acetyl-D-galactosaminyl-(N-acetylneuraminyl)-D-galactosyl-D-glucosylceramide + H2O <=> N-Acetyl-D-galactosaminyl-(N-acetylneuraminyl)-D-galactosyl-D-glucosylceramide + D-Galactose (R04633, EC 3.2.1.23). Catalysed by beta-galactosidase: GLB1.
  N-Acetyl-D-galactosaminyl-(N-acetylneuraminyl)-D-galactosyl-D-glucosylceramide => GM3. N-Acetyl-D-galactosaminyl-(N-acetylneuraminyl)-D-galactosyl-D-glucosylceramide + H2O <=> GM3 + N-Acetyl-D-galactosamine (R04586, EC 3.2.1.52). Catalysed by hexosaminidase: HEXB, HEXA.
  GM3 => Lactosylceramide. Lactosylceramide + N-Acetylneuraminate <=> GM3 + H2O (R03491, EC 3.2.1.18). Catalysed by sialidase-1: NEU1; sialidase-2/3/4: NEU3, NEU2, NEU4.
  GA1 => GA2. GA1 + H2O <=> GA2 + D-Galactose (R05112, EC 3.2.1.23). Catalysed by beta-galactosidase: GLB1.
  GA2 => Lactosylceramide. GA2 + H2O <=> Lactosylceramide + N-Acetyl-D-galactosamine (R03492, EC 3.2.1.52). Catalysed by hexosaminidase: HEXB, HEXA.
  D-Glucosylsphingosine => Sphingosine. D-Glucosylsphingosine + H2O <=> D-Glucose + Sphingosine (R13178, EC 3.2.1.45). Catalysed by non-lysosomal glucosylceramidase: GBA2.

Other genes on the map
  142410962: saposin [K12382]
  PSAP (142411446): saposin [K12382]
  GM2A (142413412): ganglioside GM2 activator [K12383]

Modules complete in this genome
  Lactosylceramide biosynthesis (M00066)
  Sphingosine biosynthesis (M00099)
  Sphingosine degradation (M00100)
  Sulfoglycolipids biosynthesis, ceramide/1-alkyl-2-acylglycerol => sulfatide/seminolipid (M00067)
  Ceramide biosynthesis (M00094)
